One subsystem of AGORA2 Ruminococcus bromii ERR2221220, a genome-scale metabolic model of Ruminococcus bromii ERR2221220, version 2.01: 20 reactions and 10 genes.

1. (R)-2,3-Dihydroxy-3-methylpentanoate:NADP+ oxidoreductase, EC 1.1.1.86
   (R)-2,3-Dihydroxy-3-methylpentanoate + NADP+ <-> (R)-3-Hydroxy-3-methyl-2-oxopentanoate + H+ + NADPH  (cytosol)
   Genes: ERR2221220.contigs.RAST.CDS.685

2. (S)-2-Aceto-2-hydroxybutanoate isomerase, EC 1.1.1.86, 5.4.99.3
   (S)-2-Aceto-2-hydroxybutanoate <-> (R)-3-Hydroxy-3-methyl-2-oxopentanoate  (cytosol)
   Genes: ERR2221220.contigs.RAST.CDS.685

3. dihydroxy-acid dehydratase (2,3-dihydroxy-3-methylbutanoate), EC 4.2.1.9
   (R)-2,3-Dihydroxy-3-methylbutanoate -> 3-methyl-2-oxobutanoate + H2O  (cytosol)
   Genes: ERR2221220.contigs.RAST.CDS.712

4. 3-methyl-2-oxobutanoate synthase, EC 2.3.3.13, 4.1.3.12
   3-Carboxy-3-hydroxy-4-methylpentanoate + CoA + H+ <-> 3-methyl-2-oxobutanoate + Acetyl-CoA + H2O  (cytosol)
   Genes: ERR2221220.contigs.RAST.CDS.1320

5. Valine Transaminase, EC 2.6.1.42, 2.6.1.6
   2-Oxoglutarate + L-valine <-> 3-methyl-2-oxobutanoate + L-glutamate  (cytosol)
   Genes: ERR2221220.contigs.RAST.CDS.772

6. Isoleucine Transaminase, EC 2.6.1.42
   2-Oxoglutarate + L-isoleucine <-> 3-methyl-2-oxopentanoate + L-glutamate  (cytosol)
   Genes: ERR2221220.contigs.RAST.CDS.772

7. 2-oxoisovalerate dehydrogenase (acylating; 3-methyl-2-oxopentanoate), EC 1.2.1.25
   3-methyl-2-oxopentanoate + CoA + NAD+ -> 2-methylbutanoyl-CoA(4-) + CO2 + NADH  (cytosol)

8. Leucine Transaminase, EC 2.6.1.42, 2.6.1.6, 2.6.1.67
   2-Oxoglutarate + L-leucine <-> 4-methyl-2-oxopentanoate + L-glutamate  (cytosol)
   Genes: ERR2221220.contigs.RAST.CDS.772

9. 3-isopropylmalate dehydrogenase
   3-Carboxy-3-hydroxy-4-methylpentanoate + NAD+ <-> 4-methyl-2-oxopentanoate + CO2 + NADH  (cytosol)

10. 2-oxoisovalerate dehydrogenase (acylating; 4-methyl-2-oxopentaoate), EC 1.2.1.25
   4-methyl-2-oxopentanoate + CoA + NAD+ <-> CO2 + Isovaleryl-CoA + NADH  (cytosol)

11. Dihydroxy-acid dehydratase (2,3-dihydroxy-3-methylpentanoate), EC 4.2.1.9
   (R)-2,3-Dihydroxy-3-methylpentanoate -> 3-methyl-2-oxopentanoate + H2O  (cytosol)
   Genes: ERR2221220.contigs.RAST.CDS.712

12. 3-isopropylmalate dehydrogenase (EC 1.1.1.85)
   3-Carboxy-2-hydroxy-4-methylpentanoate + NAD+ <-> 3-Carboxy-4-methyl-2-oxopentanoate + H+ + NADH  (cytosol)
   Genes: ERR2221220.contigs.RAST.CDS.1144

13. 3-isopropylmalate dehydratase, EC 4.2.1.33
   3-Carboxy-2-hydroxy-4-methylpentanoate <-> 2-Isopropylmaleate + H2O  (cytosol)
   Genes: ERR2221220.contigs.RAST.CDS.166 or ERR2221220.contigs.RAST.CDS.167 or (ERR2221220.contigs.RAST.CDS.167 and ERR2221220.contigs.RAST.CDS.166)

14. 2-isopropylmalate hydratase, EC 4.2.1.33
   2-Isopropylmaleate + H2O <-> 3-Carboxy-3-hydroxy-4-methylpentanoate  (cytosol)
   Genes: ERR2221220.contigs.RAST.CDS.166 or ERR2221220.contigs.RAST.CDS.167 or (ERR2221220.contigs.RAST.CDS.167 and ERR2221220.contigs.RAST.CDS.166)

15. ketol-acid reductoisomerase (2,3-dihydroxy-3-methylbutanoate), EC 1.1.1.86
   (R)-2,3-Dihydroxy-3-methylbutanoate + NADP+ <-> (S)-2-Acetolactate + H+ + NADPH  (cytosol)
   Genes: ERR2221220.contigs.RAST.CDS.685

16. 2-Acetolactate pyruvate-lyase (carboxylating), EC 2.2.1.6
   (S)-2-Acetolactate + Thiamine diphosphate <-> Hydroxy ethyl Thiamin diphosphate + Pyruvate  (cytosol)
   Genes: (ERR2221220.contigs.RAST.CDS.1732 or ERR2221220.contigs.RAST.CDS.683) and ERR2221220.contigs.RAST.CDS.684

17. (S)-2-Aceto-2-hydroxybutanoate pyruvate-lyase (carboxylating), EC 2.2.1.6
   2-Oxobutanoate + Hydroxy ethyl Thiamin diphosphate <-> (S)-2-Aceto-2-hydroxybutanoate + Thiamine diphosphate  (cytosol)
   Genes: (ERR2221220.contigs.RAST.CDS.1732 or ERR2221220.contigs.RAST.CDS.683) and ERR2221220.contigs.RAST.CDS.684

18. pyruvatethiamin diphosphate acetaldehydetransferase, EC 2.2.1.6
   H+ + Pyruvate + Thiamine diphosphate -> CO2 + Hydroxy ethyl Thiamin diphosphate  (cytosol)
   Genes: ERR2221220.contigs.RAST.CDS.684 and (ERR2221220.contigs.RAST.CDS.1732 or ERR2221220.contigs.RAST.CDS.683)

19. (S)-2-Acetolactate isomerase, EC 5.4.99.3, 1.1.1.86
   (S)-2-Acetolactate <-> 2-Oxo-3-hydroxyisovalerate  (cytosol)
   Genes: ERR2221220.contigs.RAST.CDS.685

20. ketol-acid reductoisomerase (2,3-dihydroxy-3-methylbutanoate), EC 1.1.1.86
   (R)-2,3-Dihydroxy-3-methylbutanoate + NADP+ <-> 2-Oxo-3-hydroxyisovalerate + H+ + NADPH  (cytosol)
   Genes: ERR2221220.contigs.RAST.CDS.685

Subsystem: Valine, leucine, and isoleucine metabolism